A KEGG organism pathway
Organism: Falco peregrinus (peregrine falcon) (Eukaryotes > Animals > Birds > Falconiformes)
Projected from a reference pathway through KEGG orthologs, so not all of it need apply to this organism.

[Interactions and regulation (reference wiring, genes placed by orthology)]
* Calcium cation binds GUCA1C group (GUCA1C, GUCA1A, GUCA1B, 101916831 [GUCA1]).
* GUCA1C group inhibits GUCY2F/101916520 [GUCY2D_E].
* GUCY2F/101916520 [GUCY2D_E] activates 3',5'-Cyclic GMP.
* RCVRN inhibits GRK7.
* RCVRN binds Calcium cation.
* Calcium cation binds CALML4 group (CALML4, CALM2, CALM1, 101923747 [CALM]).
* CALML4 group inhibits CNGA1/CNGB1.
* 3',5'-Cyclic GMP binds CNGA1/CNGB1.
* RCVRN dissociates from Calcium cation.
* GRK7 inhibits RHO/101911288 [RHO] by phosphorylation.
* RHO/101911288 [RHO] activates GNAT2/GNAT1/GNB1.
* GNAT2/GNAT1/GNB1 activates PDE6B/PDE6G.
* SAG inhibits RHO/101911288 [RHO].
* RGS9 inhibits GNAT2/GNAT1/GNB1.
* Magnesium cation binds GUCA1C group.
* GUCA1C group activates GUCY2F/101916520 [GUCY2D_E].
* RHO/101911288 [RHO] binds 11-cis-Retinal.
* Retinal binds RHO/101911288 [RHO].
* 3',5'-Cyclic GMP dissociates from CNGA1/CNGB1.

[Genes]
* 101911288: green-sensitive opsin [K04250]
* RHO (101922615): rhodopsin [K04250]
* GRK7 (101912507): G protein-coupled receptor kinase 7 [K00909; EC 2.7.11.14]
* RCVRN (101919654): recoverin [K13764]
* SAG (101923677): S-antigen visual arrestin [K19627]
* GNAT2 (101919430): G protein subunit alpha transducin 2 [K04631]
* GNAT1 (101924420): G protein subunit alpha transducin 1 [K04631]
* GNB1 (101924451): G protein subunit beta 1 [K04536]
* RGS9 (101914343): regulator of G-protein signaling 9 [K13765]
* PDE6B (101922995): phosphodiesterase 6B [K13756; EC 3.1.4.35]
* PDE6G (101920243): phosphodiesterase 6G [K13759]
* 101916520: retinal guanylyl cyclase 1-like [K12321; EC 4.6.1.2]
* GUCY2F (101924821): guanylate cyclase 2F, retinal [K12322; EC 4.6.1.2]
* GUCA1C (101911639): guanylate cyclase activator 1C [K08328]
* 101916831: guanylyl cyclase-activating protein 1-like [K08328]
* GUCA1A (101924247): guanylate cyclase activator 1A [K08328]
* GUCA1B (101924422): guanylate cyclase activator 1B [K08328]
* SLC24A1 (101910927): solute carrier family 24 member 1 [K13749]
* CALML4 (101912097): calmodulin like 4 [K02183]
* CALM2 (101916818): calmodulin 2 [K02183]
* CALM1 (101919099): calmodulin 1 [K02183]
* 101923747: calmodulin, striated muscle [K02183]
* CNGA1 (101922647): cyclic nucleotide gated channel alpha 1 [K04948]
* CNGB1 (101916623): cyclic nucleotide gated channel beta 1 [K04952]

[Compounds on the reference map, across all species]
Calcium cation; GMP; Potassium cation; Magnesium cation; Retinal; 3',5'-Cyclic GMP; Sodium cation; 11-cis-Retinal

Name of this pathway: Phototransduction - Falco peregrinus (peregrine falcon)
KEGG pathway fpg04744
Class: Organismal Systems > Sensory system

Phototransduction is a biochemical process by which the photoreceptor cells generate electrical signals in response to captured photons. The vertebrate cascade starts with the absorption of photons by the photoreceptive pigments, the rhodopsins, which consist of a membrane embedded chromophore, 11-cis-retinal, and a G-protein-coupled receptor, opsin. The photon isomerizes 11-cis-retinal to all-trans-retinal which induces a structural change that activates the opsin. This triggers hydrolysis of cGMP by activating a transducinphosphodiesterase 6 (PDE6) cascade, which results in closure of the cGMP-gated cation channels (CNG) in the plasma membrane and membrane hyperpolarization. The hyperpolarization of the membrane potential of the photoreceptor cell modulates the release of neurotransmitters to downstream cells. Recovery from light involves the deactivation of the light- activated intermediates: photolyzed rhodopsin is phosphorylated by rhodopsin kinase (RK) and subsequently capped off by arrestin; GTP-binding transducin alpha subunit deactivates through a process that is stimulated by RGS9.

[Related pathways]
* Retinol metabolism
